Pathway: Riboflavin metabolism - Brevibacterium koreense
KEGG pathway bkr00740
Organism: Brevibacterium koreense (Prokaryotes > Bacteria > Actinomycetota > Brevibacterium)
Projected from a reference pathway through KEGG orthologs, so not all of it need apply to this organism.
Class: Metabolism > Metabolism of cofactors and vitamins

## Riboflavin biosynthesis, plants and bacteria, GTP => riboflavin/FMN/FAD (module M00125, partly present)
1) GTP => 2,5-Diamino-6-(5-phospho-D-ribosylamino)pyrimidin-4(3H)-one. GTP + 4 H2O <=> Formate + 2,5-Diamino-6-(5-phospho-D-ribosylamino)pyrimidin-4(3H)-one + 2 Orthophosphate (R00425, EC 3.5.4.25). Catalysed by 3,4-dihydroxy 2-butanone 4-phosphate synthase / GTP cyclohydrolase II: ribB (AAFP32_14760).
2) 2,5-Diamino-6-(5-phospho-D-ribosylamino)pyrimidin-4(3H)-one => 5-Amino-6-(5'-phosphoribosylamino)uracil. 2,5-Diamino-6-(5-phospho-D-ribosylamino)pyrimidin-4(3H)-one + H2O <=> 5-Amino-6-(5'-phosphoribosylamino)uracil + Ammonia (R03459, EC 3.5.4.26). Catalysed by diaminohydroxyphosphoribosylaminopyrimidine deaminase / 5-amino-6-(5-phosphoribosylamino)uracil reductase: ribD (AAFP32_14750).
3) 5-Amino-6-(5'-phosphoribosylamino)uracil => 5-Amino-6-(5'-phospho-D-ribitylamino)uracil. 5-Amino-6-(5'-phospho-D-ribitylamino)uracil + NADP+ <=> 5-Amino-6-(5'-phosphoribosylamino)uracil + NADPH + H+ (R03458, EC 1.1.1.193). Catalysed by diaminohydroxyphosphoribosylaminopyrimidine deaminase / 5-amino-6-(5-phosphoribosylamino)uracil reductase: ribD.
4) 5-Amino-6-(5'-phospho-D-ribitylamino)uracil => 5-Amino-6-(1-D-ribitylamino)uracil. Reaction R07280. No gene is listed for this step.
5) New starting compound: D-Ribulose 5-phosphate => L-3,4-Dihydroxybutan-2-one 4-phosphate. D-Ribulose 5-phosphate <=> L-3,4-Dihydroxybutan-2-one 4-phosphate + Formate (R07281, EC 4.1.99.12). Catalysed by 3,4-dihydroxy 2-butanone 4-phosphate synthase / GTP cyclohydrolase II: ribB.
6) 5-Amino-6-(1-D-ribitylamino)uracil + L-3,4-Dihydroxybutan-2-one 4-phosphate => 6,7-Dimethyl-8-(D-ribityl)lumazine. 5-Amino-6-(1-D-ribitylamino)uracil + L-3,4-Dihydroxybutan-2-one 4-phosphate <=> 6,7-Dimethyl-8-(D-ribityl)lumazine + 2 H2O + Orthophosphate (R04457, EC 2.5.1.78). Catalysed by 6,7-dimethyl-8-ribityllumazine synthase: ribH (AAFP32_14765).
7) 6,7-Dimethyl-8-(D-ribityl)lumazine => Riboflavin. 2 6,7-Dimethyl-8-(D-ribityl)lumazine <=> Riboflavin + 5-Amino-6-(1-D-ribitylamino)uracil (R00066, EC 2.5.1.9). Catalysed by riboflavin synthase: AAFP32_14755.
8) Riboflavin => FMN. ATP + Riboflavin <=> ADP + FMN (R00549, EC 2.7.1.26). Catalysed by riboflavin kinase / FMN adenylyltransferase: AAFP32_10600.
9) FMN => FAD. ATP + FMN <=> Diphosphate + FAD (R00161, EC 2.7.7.2). Catalysed by riboflavin kinase / FMN adenylyltransferase: AAFP32_10600.

## Further reactions
- FMN => Reduced FMN. Reduced FMN + NADP+ <=> FMN + NADPH + H+ (R05706, EC 1.5.1.38). Catalysed by FMN reductase: AAFP32_11255, AAFP32_13280.
- Dimethylallyl diphosphate => Dimethylallyl phosphate. Dimethylallyl diphosphate + H2O <=> Dimethylallyl phosphate + Orthophosphate (R12896, EC 3.6.1.-). Catalysed by ADP-ribose diphosphatase: AAFP32_03930, AAFP32_12340.
- Prenol => Dimethylallyl phosphate. Prenol + ATP <=> Dimethylallyl phosphate + ADP (R12897, EC 2.7.1.-). Catalysed by hydroxyethylthiazole kinase: thiM (AAFP32_12540).
